Mipep
Organism: Rattus norvegicus (translated from human by orthology)
Evidence: text mining, prediction, high-throughput screens or automatic expansion of pathway diagrams; not curated as such by hand
Identifier: A0A0G2K4T8

Text-mined or predicted regulation:
A0A0G2JSI8 regulates transcription of Mipep [HTRIdb, ReMap, DoRothEA confidence D; PMID 20610535]
Transcription factors without a cited paper, each regulates transcription of Mipep: A0A8I5ZMQ8 [ENCODE-proximal, PAZAR, ReMap, DoRothEA confidence B]; A6HTZ6 [ENCODE-proximal]; A6IHU9, E2f4, Esr1, Ets1, Gata2, Gata3, Hnf4a, Mitf, Runx1, Tfap2c [PAZAR, DoRothEA confidence D]; A6JXS1, Pou4f2, Rfx1, Tcf7, Terf1, Terf2, Znf750 [ReMap, DoRothEA confidence D]; Foxa1 [HOCOMOCO, JASPAR, PAZAR, ReMap, DoRothEA confidence B]; Foxo1 [JASPAR, ReMap, DoRothEA confidence C]; Sp3, Tfap2a [RegNetwork, TRED, DoRothEA confidence D]; Tp53 [ARACNe-GTEx, PAZAR, DoRothEA confidence D]